Organism: Comamonas aquatica DA1877. Proteins placed by automatic annotation (unreviewed entries).

Sub-pathway: phenylpyruvate from prephenate
Step 1 of 1: prephenate dehydratase (EC 4.2.1.51); chorismate mutase (EC 5.4.99.5). Genes: AX13_09230 (A0A014MLA7)
  prephenate + H(+) = 3-phenylpyruvate + CO2 + H2O [RHEA:21648]
  chorismate = prephenate [RHEA:13897]

Pathway: L-phenylalanine biosynthesis (amino-acid biosynthesis) in Comamonas aquatica DA1877.
